L-arginine degradation X (arginine monooxygenase pathway)

Organism: Zea mays CML52
Source: MaizeGDB_E2P2_CML52 E2P2 pathway table (computationally predicted pathway/genome database)

Identifier: ARGDEG-V-PWY
Pathway class: L-arginine Degradation
Evidence in the reference record: computational

Summary (from the reference record of this pathway):
Summary from MetaCyc:

Several Actinobacteria, including Streptomyces griseus, Streptomyces violaceochromogenes, Brevibacterium helvolum and Arthrobacter globiformis can utilize L-arginine as the sole source for carbon and nitrogen utilizing a pathway that involves the intermediate 4-guanidinobutanamide [PMID 7766193]. The same pathway was also observed in the eukaryotic parasite Leishmania donovani [PMID 3600696].

In this pathway L-arginine is degraded via 4-guanidinobutanamide, 4-guanidinobutanoate, and 4-aminobutanoate, which is eventually degraded via succinate semialdehyde into succinate, and fed into the TCA cycle I (prokaryotic) (see the pathway superpathway of 4-aminobutanoate degradation) [PMID 13373855, 5936244]. ammonia and urea are produced during this process, providing the direct nitrogen source for the organism (urea can be used after it is split by the enzyme urease into ammonia and CO2).

The enzymes involved, MONOMER-11564, MONOMER-11565, and MONOMER-11566, were shown to be induced by L-arginine added to the culture medium.

A commercial process has been developed to produce MONOMER-11564 from Streptomyces griseus in 20 and 200 liter tank fermentors.

There is also evidence that this pathway can occur in citrus trees (Citrus unshiu), and the intermediate compounds have been found in several other plant species.

Reaction steps:
1. dioxygen + L-arginine => H2O + CO2 + 4-guanidinobutanamide (EC 1.13.12.1; ARGININE-2-MONOOXYGENASE-RXN)
   no enzyme is linked to this step in the database
2. 4-guanidinobutanamide + H2O => ammonium + 4-guanidinobutanoate (EC 3.5.1.4; GUANIDINOBUTANAMIDE-NH3-RXN)
   enzyme: amidase, encoded by Zm00019ab053150, Zm00019ab106330, Zm00019ab206730, Zm00019ab244960
3. 4-guanidinobutanoate + H2O => 4-aminobutanoate + urea (EC 3.5.3.7; GUANIDINOBUTYRASE-RXN)
   no enzyme is linked to this step in the database

Genes (4): Zm00019ab053150, Zm00019ab106330, Zm00019ab206730, Zm00019ab244960
